Purine catabolism in Citrobacter koseri FDAARGOS 164
Subsystem of AGORA2 Citrobacter koseri FDAARGOS 164, a genome-scale metabolic model of Citrobacter koseri FDAARGOS 164, version 2.01. It holds 10 reactions and 11 genes.

reaction | equation | compartment | EC | gene rule | PMID
5aizc decarboxylase | 5-amino-1-(5-phospho-D-ribosyl)imidazole-4-carboxylate + proton → 5-amino-1-(5-phospho-D-ribosyl)imidazole + Carbon dioxide | cytosol | 4.1.1.21 | (Citrobacter_koseri_FDAARGOS_164__.RAST.CDS.2947 and Citrobacter_koseri_FDAARGOS_164__.RAST.CDS.2948) or Citrobacter_koseri_FDAARGOS_164__.RAST.CDS.2947 or Citrobacter_koseri_FDAARGOS_164__.RAST.CDS.2948 | -
Adenosine Deaminase | Adenosine + Water + proton → Inosine + Ammonium | cytosol | 3.5.4.4 | Citrobacter_koseri_FDAARGOS_164__.RAST.CDS.3784 | -
Purine-Nucleoside Phosphorylase (Inosine) | Inosine + hydrogenphosphate ⇌ Hypoxanthine + alpha-D-Ribose 1-phosphate | cytosol | 2.4.2.1, 2.4.2.15 | Citrobacter_koseri_FDAARGOS_164__.RAST.CDS.2370 or Citrobacter_koseri_FDAARGOS_164__.RAST.CDS.298 | -
Purine-Nucleoside Phosphorylase (Deoxyinosine) | Deoxyinosine + hydrogenphosphate ⇌ 2-Deoxy-D-ribose 1-phosphate + Hypoxanthine | cytosol | 2.4.2.1, 2.4.2.4 | Citrobacter_koseri_FDAARGOS_164__.RAST.CDS.2370 or Citrobacter_koseri_FDAARGOS_164__.RAST.CDS.298 | -
Purine-Nucleoside Phosphorylase (Deoxyadenosine) | 2-deoxyadenosine + hydrogenphosphate ⇌ 2-Deoxy-D-ribose 1-phosphate + Adenine | cytosol | 2.4.2.1 | Citrobacter_koseri_FDAARGOS_164__.RAST.CDS.2370 or Citrobacter_koseri_FDAARGOS_164__.RAST.CDS.298 | -
Purine-Nucleoside Phosphorylase (Deoxyguanosine) | Deoxyguanosine + hydrogenphosphate ⇌ 2-Deoxy-D-ribose 1-phosphate + Guanine | cytosol | 2.4.2.1, 2.4.2.4 | Citrobacter_koseri_FDAARGOS_164__.RAST.CDS.2370 or Citrobacter_koseri_FDAARGOS_164__.RAST.CDS.298 | -
Purine-Nucleoside Phosphorylase (Guanosine) | Guanosine + hydrogenphosphate ⇌ Guanine + alpha-D-Ribose 1-phosphate | cytosol | 2.4.2.1, 2.4.2.15 | Citrobacter_koseri_FDAARGOS_164__.RAST.CDS.2370 or Citrobacter_koseri_FDAARGOS_164__.RAST.CDS.298 | -
adenosine hydrolase | Adenosine + Water → Adenine + D-ribose | cytosol | 3.2.2.8 | Citrobacter_koseri_FDAARGOS_164__.RAST.CDS.2416 or Citrobacter_koseri_FDAARGOS_164__.RAST.CDS.2922 or Citrobacter_koseri_FDAARGOS_164__.RAST.CDS.3059 | -
5-Nucleotidase (IMP) | Water + IMP → Inosine + hydrogenphosphate | cytosol | 3.1.3.5, 3.1.3.99 | Citrobacter_koseri_FDAARGOS_164__.RAST.CDS.2916 | -
Xanthine phosphoribosyltransferase, reversible | Diphosphate + Xanthosine 5-phosphate ⇌ 5-Phospho-alpha-D-ribose 1-diphosphate + Xanthine | cytosol | 2.4.2.22, 2.4.2.8 | Citrobacter_koseri_FDAARGOS_164__.RAST.CDS.2517 or Citrobacter_koseri_FDAARGOS_164__.RAST.CDS.2610 | -